A KEGG organism pathway
Organism: Methanoculleus bourgensis MAB1 (Prokaryotes > Archaea > Methanobacteriota > Methanoculleus)
Projected from a reference pathway through KEGG orthologs, so not all of it need apply to this organism.

## Reactions
  Acetoacetyl-CoA => Acetyl-CoA. 2 Acetyl-CoA <=> CoA + Acetoacetyl-CoA (R00238, EC 2.3.1.9). Catalysed by acetyl-CoA C-acetyltransferase: MMAB1_3361.
  Enzyme N6-(dihydrolipoyl)lysine => Enzyme N6-(lipoyl)lysine. Enzyme N6-(dihydrolipoyl)lysine + NAD+ <=> Enzyme N6-(lipoyl)lysine + NADH + H+ (R07618, EC 1.8.1.4). Catalysed by dihydrolipoyl dehydrogenase: MMAB1_0563.
  L-Lysine <=> (3S)-3,6-Diaminohexanoate (R00461, EC 5.4.3.2). Catalysed by lysine 2,3-aminomutase: kamA (MMAB1_0138), MMAB1_0763.

Name of this pathway: Lysine degradation - Methanoculleus bourgensis MAB1
KEGG pathway mema00310
Class: Metabolism > Amino acid metabolism
